# RNA biosynthesis > organelle machinery

Organism: Physcomitrium patens
Source: MapMan bin assignment (PLAZA 5.0)

RNA biosynthesis > organelle machinery > RNA polymerase activities (23):
- LOC112273432 (DNA-directed RNA polymerase 1B, mitochondrial)
- LOC112274790 (uncharacterized LOC112274790)
- LOC112276224 (UDP-N-acetylmuramoyl-L-alanyl-D-glutamate--2,6-diaminopimelate ligase MurE homolog, chloroplastic)
- LOC112276632 (uncharacterized LOC112276632)
- LOC112276859 (UDP-N-acetylmuramoyl-L-alanyl-D-glutamate--2,6-diaminopimelate ligase MurE homolog, chloroplastic)
- LOC112278091 (DNA-directed RNA polymerase 1B, mitochondrial)
- LOC112280339 (protein PLASTID TRANSCRIPTIONALLY ACTIVE 12, chloroplastic)
- LOC112282876 (DNA-directed RNA polymerase subunit alpha, chloroplastic)
- LOC112283726 (uncharacterized LOC112283726)
- LOC112284269 (protein PLASTID TRANSCRIPTIONALLY ACTIVE 16, chloroplastic)
- LOC112285995 (protein PLASTID TRANSCRIPTIONALLY ACTIVE 14)
- LOC112287930 (protein PLASTID TRANSCRIPTIONALLY ACTIVE 12, chloroplastic)
- LOC112288488 (DNA-directed RNA polymerase subunit alpha)
- LOC112288554 (uncharacterized LOC112288554)
- LOC112288593 (pentatricopeptide repeat-containing protein At1g74850, chloroplastic)
- LOC112289877 (DNA-directed RNA polymerase 1B, mitochondrial)
- LOC112290564 (fructokinase-like 1, chloroplastic)
- LOC112290930 (thioredoxin-like protein CITRX, chloroplastic)
- LOC112292107 (PLASTID TRANSCRIPTIONALLY ACTIVE protein 6, chloroplastic)
- LOC112295082 (protein PLASTID TRANSCRIPTIONALLY ACTIVE 10)
- LOC112295890 (uncharacterized LOC112295890)
- LOC112296059 (protein PEP-RELATED DEVELOPMENT ARRESTED 1, chloroplastic)
- LOC141044556 (uncharacterized LOC141044556)

RNA biosynthesis > organelle machinery > transcriptional regulation (24):
- LOC112286867 (transcription termination factor MTERF5, chloroplastic)
- LOC112293952 (uncharacterized LOC112293952)
- LOC112295555 (uncharacterized LOC112295555)
- LOC112293407 (transcription termination factor MTEF1, chloroplastic)
- LOC112279938 (transcription termination factor MTERF2, chloroplastic)
- LOC112275144 (RNA polymerase sigma factor sigE, chloroplastic/mitochondrial)
- LOC112288215 (transcription termination factor MTERF9, chloroplastic)
- LOC112274899 (uncharacterized LOC112274899)
- LOC112283515 (transcription termination factor MTERF4, chloroplastic)
- LOC112291464 (uncharacterized LOC112291464)
- LOC112275384 (transcription termination factor MTERF4, chloroplastic)
- Sig2
- LOC112280961 (uncharacterized LOC112280961)
- LOC112290568 (uncharacterized LOC112290568)
- LOC112278952 (uncharacterized LOC112278952)
- Pp3s92_50
- LOC112291761 (transcription termination factor MTERF4, chloroplastic)
- LOC112276663 (uncharacterized LOC112276663)
- Pp3c23_4470
- LOC112282749 (transcription termination factor MTERF8, chloroplastic)
- LOC112285745 (uncharacterized LOC112285745)
- LOC112276803 (transcription termination factor MTERF8, chloroplastic)
- LOC112284368 (transcription termination factor MTERF9, chloroplastic)
- LOC112292605 (transcription termination factor MTERF5, chloroplastic)

Identifier: 15.6
Parent bin: RNA biosynthesis
Child terms with annotated genes: RNA biosynthesis > organelle machinery > RNA polymerase activities (23); RNA biosynthesis > organelle machinery > transcriptional regulation (24)
